A KEGG organism pathway
Organism: Actinobacillus pleuropneumoniae L20 (serotype 5b) (Prokaryotes > Bacteria > other Gammaproteobacteria > Actinobacillus)
Genes are placed on KEGG's reference pathway by orthology. The organism may not use every step.

[Genes]
secY (APL_1779): Preprotein translocase secY subunit [K03076]
secE (APL_1716): preprotein translocase subunit SecE [K03073]
secG (APL_0743): protein-export membrane protein [K03075]
secD (APL_1067): protein-export membrane protein SecD [K03072]
secF (APL_1068): protein-export membrane protein SecF [K03074]
yajC (APL_1066): preprotein translocase subunit YajC [K03210]
oxaA (APL_1424): inner membrane protein OxaA [K03217]
secA (APL_0239): preprotein translocase secA subunit [K03070; EC 7.4.2.8]
secB (APL_1509): protein-export protein SecB [K03071]
srp54 (APL_1742): signal recognition particle protein (sigma-54 like protein) [K03106; EC 3.6.5.4]
ftsY (APL_1346): cell division protein FtsY-like protein [K03110]
tatA (APL_1985): twin argininte translocase protein [K03116]
tatB (APL_1986): sec-independent protein translocase-like protein TatB [K03117]
tatC (APL_1987): Sec-independent protein translocase protein tatC [K03118]
lepB (APL_0542): Signal peptidase I [K03100; EC 3.4.21.89]
lspA (APL_1519): lipoprotein signal peptidase [K03101; EC 3.4.23.36]

Name of this pathway: Protein export - Actinobacillus pleuropneumoniae L20 (serotype 5b)
KEGG pathway apl03060
Class: Genetic Information Processing > Folding, sorting and degradation
